A KEGG organism pathway
Organism: Acyrthosiphon pisum (pea aphid) (Eukaryotes > Animals > Insects > other Insecta)
Derived from the reference map by orthology, which does not show that the pathway is active here.

[Reaction sequence 1]
1) Choline => Choline phosphate. ATP + Choline <=> ADP + Choline phosphate (R01021, EC 2.7.1.32). Catalysed by choline/ethanolamine kinase: 100169456.
2) Choline phosphate => CDP-choline. CTP + Choline phosphate <=> Diphosphate + CDP-choline (R01890, EC 2.7.7.15). Catalysed by choline-phosphate cytidylyltransferase: 100160383.
3) CDP-choline => Phosphatidylcholine. CDP-choline + 1,2-Diacyl-sn-glycerol <=> CMP + Phosphatidylcholine (R01321, EC 2.7.8.2). Catalysed by choline/ethanolamine phosphotransferase: bbc (100160590).

[Reaction sequence 2]
1) Ethanolamine => Ethanolamine phosphate. ATP + Ethanolamine <=> ADP + Ethanolamine phosphate (R01468, EC 2.7.1.82). Catalysed by ethanolamine kinase: eas (100160369); choline/ethanolamine kinase: 100169456.
2) Ethanolamine phosphate => CDP-ethanolamine. CTP + Ethanolamine phosphate <=> Diphosphate + CDP-ethanolamine (R02038, EC 2.7.7.14). Catalysed by ethanolamine-phosphate cytidylyltransferase: Pect (100161708).
3) CDP-ethanolamine => Phosphatidylethanolamine. CDP-ethanolamine + 1,2-Diacyl-sn-glycerol <=> CMP + Phosphatidylethanolamine (R02057, EC 2.7.8.1). Catalysed by ethanolaminephosphotransferase: 100159649; choline/ethanolamine phosphotransferase: bbc.

[Reaction sequence 3 (genes listed for only part of it)]
1) Phosphatidate => CDP-diacylglycerol. CTP + Phosphatidate <=> Diphosphate + CDP-diacylglycerol (R01799, EC 2.7.7.41). Catalysed by phosphatidate cytidylyltransferase: Cds (100163059).
2) CDP-diacylglycerol => Phosphatidylserine. Reaction R01800. No gene is listed for this step.
3) Phosphatidylserine => Phosphatidylethanolamine. Phosphatidylserine <=> Phosphatidylethanolamine + CO2 (R02055, EC 4.1.1.65). Catalysed by phosphatidylserine decarboxylase: Pisd (100167700).

[Further reactions]
* Choline => Acetylcholine. Acetyl-CoA + Choline <=> CoA + Acetylcholine (R01023, EC 2.3.1.6). Catalysed by choline O-acetyltransferase: ChAT (100159222).
* Acetylcholine => Choline. Acetylcholine + H2O <=> Choline + Acetate (R01026, EC 3.1.1.7). Catalysed by acetylcholinesterase: 100168865, 100169250, 103308679.
* Phosphatidate => 1,2-Diacyl-sn-glycerol. Phosphatidate + H2O <=> 1,2-Diacyl-sn-glycerol + Orthophosphate (R02239, EC 3.1.3.4). Catalysed by phospholipid phosphatase: Ppap2a (100164616), 100165537, 100569308; phosphatidate phosphatase LPIN: Lpin (100162988).
* 1,2-Diacyl-sn-glycerol => Phosphatidate. ATP + 1,2-Diacyl-sn-glycerol <=> ADP + Phosphatidate (R02240, EC 2.7.1.107). Catalysed by diacylglycerol kinase (ATP): 100160810, 100163089, 100163751, 100166369, 100568607, 115034312.
* Phosphatidylcholine => 1-Acyl-sn-glycero-3-phosphocholine. Phosphatidylcholine + H2O <=> 1-Acyl-sn-glycero-3-phosphocholine + Fatty acid (R01315, EC 3.1.1.4). Catalysed by secretory phospholipase A2: GIIIspla2 (100569429), 100569970; phospholipase B1, membrane-associated: 100162939; calcium-independent phospholipase A2: iPLA2-VIA (100164748).
* 1-Acyl-sn-glycero-3-phosphocholine => Phosphatidylcholine. Acyl-CoA + 1-Acyl-sn-glycero-3-phosphocholine <=> CoA + Phosphatidylcholine (R01318, EC 2.3.1.23). Catalysed by lysophosphatidylcholine acyltransferase / lyso-PAF acetyltransferase: LPCAT (100169605).
* 1-Acyl-sn-glycero-3-phosphocholine => sn-Glycero-3-phosphocholine. 1-Acyl-sn-glycero-3-phosphocholine + H2O <=> sn-Glycero-3-phosphocholine + Fatty acid (R02746, EC 3.1.1.5). Catalysed by lysophospholipase III: 100164923; phospholipase B1, membrane-associated: 100162939; lysophospholipid hydrolase: sws (100168842).
* sn-Glycero-3-phosphocholine => sn-Glycerol 3-phosphate + Choline. sn-Glycero-3-phosphocholine + H2O <=> Choline + sn-Glycerol 3-phosphate (R01030, EC 3.1.4.2). Catalysed by glycerophosphocholine phosphodiesterase GPCPD1: 100159211.
* sn-Glycerol 3-phosphate <=> Glycerone phosphate. sn-Glycerol 3-phosphate + NAD+ <=> Glycerone phosphate + NADH + H+ (R00842, EC 1.1.1.8). Catalysed by glycerol-3-phosphate dehydrogenase (NAD+): Gpdh1 (100160658).
* Glycerone phosphate => Acylglycerone phosphate. Acyl-CoA + Glycerone phosphate <=> CoA + Acylglycerone phosphate (R01013, EC 2.3.1.42). Catalysed by glyceronephosphate O-acyltransferase: Gnpat (100573870).
* 1-Acyl-sn-glycerol 3-phosphate => Phosphatidate. Phosphatidate + CoA <=> 1-Acyl-sn-glycerol 3-phosphate + Acyl-CoA (R02241, EC 2.3.1.51). Catalysed by lysophosphatidate acyltransferase: 100164497; lysocardiolipin and lysophospholipid acyltransferase: 115032990; lysophospholipid acyltransferase 1/2: 100167870; lysophosphatidic acid acyltransferase / lysophosphatidylinositol acyltransferase: 100168710.
* sn-Glycerol 3-phosphate <=> Glycerone phosphate. sn-Glycerol 3-phosphate + FAD <=> Glycerone phosphate + FADH2 (R00848, EC 1.1.5.3). Catalysed by glycerol-3-phosphate dehydrogenase: Gpo1 (100160153).
* sn-Glycerol 3-phosphate => 1-Acyl-sn-glycerol 3-phosphate. sn-Glycerol 3-phosphate + Acyl-CoA <=> 1-Acyl-sn-glycerol 3-phosphate + CoA (R00851, EC 2.3.1.15). Catalysed by glycerol-3-phosphate O-acyltransferase 1/2: mino (100166666); glycerol-3-phosphate O-acyltransferase 3/4: Gpat4 (100168781).
* Phosphatidylcholine => Phosphatidylserine. Phosphatidylcholine + L-Serine <=> Phosphatidylserine + Choline (R07377). Catalysed by phosphatidylserine synthase 1: Pss (100166182).
* 2-Acyl-sn-glycero-3-phosphocholine => sn-Glycero-3-phosphocholine. 2-Acyl-sn-glycero-3-phosphocholine + H2O <=> sn-Glycero-3-phosphocholine + Fatty acid (R02747, EC 3.1.1.5). Catalysed by lysophospholipase II: 100161387, 100161504, Apt1 (100163322); phospholipase B1, membrane-associated: 100162939; lysophospholipid hydrolase: sws.
* Phosphatidylethanolamine => Ethanolamine phosphate + 1,2-Diacyl-sn-glycerol. Phosphatidylethanolamine + H2O <=> 1,2-Diacyl-sn-glycerol + Ethanolamine phosphate (R02052, EC 3.1.4.62). Catalysed by sphingomyelin synthase / ceramide phosphoethanolamine synthase / phosphatidylethanolamine phospholipase C: 100162696; ceramide phosphoethanolamine synthase / phosphatidylethanolamine phospholipase C: 100160143.
* Ethanolamine phosphate => Acetaldehyde. Ethanolamine phosphate + H2O <=> Acetaldehyde + Ammonia + Orthophosphate (R00748, EC 4.2.3.2). Catalysed by ethanolamine-phosphate phospho-lyase: 100165269.
* Phosphatidylethanolamine => 1-Acyl-sn-glycero-3-phosphoethanolamine. Phosphatidylethanolamine + H2O <=> 1-Acyl-sn-glycero-3-phosphoethanolamine + Fatty acid (R02053, EC 3.1.1.4). Catalysed by secretory phospholipase A2: GIIIspla2, 100569970; phospholipase B1, membrane-associated: 100162939; calcium-independent phospholipase A2: iPLA2-VIA.
* 1-Acyl-sn-glycero-3-phosphoethanolamine => sn-Glycero-3-phosphoethanolamine. 1-Acyl-sn-glycero-3-phosphoethanolamine + H2O <=> Fatty acid + sn-Glycero-3-phosphoethanolamine (R03416, EC 3.1.1.5). Catalysed by phospholipase B1, membrane-associated: 100162939; lysophospholipid hydrolase: sws.
* sn-Glycero-3-phosphoethanolamine => Ethanolamine + sn-Glycerol 3-phosphate. sn-Glycero-3-phosphoethanolamine + H2O <=> Ethanolamine + sn-Glycerol 3-phosphate (R01470, EC 3.1.4.2). Catalysed by glycerophosphocholine phosphodiesterase GPCPD1: 100159211.
* 1-Acyl-sn-glycero-3-phosphoethanolamine => Phosphatidylethanolamine. Phosphatidylethanolamine + CoA <=> 1-Acyl-sn-glycero-3-phosphoethanolamine + Acyl-CoA (R04480, EC 2.3.1.23). Catalysed by lysophospholipid acyltransferase 1/2: 100167870.
* 2-Acyl-sn-glycero-3-phosphoethanolamine => sn-Glycero-3-phosphoethanolamine. 2-Acyl-sn-glycero-3-phosphoethanolamine + H2O <=> Fatty acid + sn-Glycero-3-phosphoethanolamine (R03417, EC 3.1.1.5). Catalysed by lysophospholipase II: 100161387, 100161504, Apt1; phospholipase B1, membrane-associated: 100162939; lysophospholipid hydrolase: sws.
* CDP-diacylglycerol => Phosphatidylglycerophosphate. CDP-diacylglycerol + sn-Glycerol 3-phosphate <=> CMP + Phosphatidylglycerophosphate (R01801, EC 2.7.8.5). Catalysed by CDP-diacylglycerol---glycerol-3-phosphate 3-phosphatidyltransferase: PGS1 (100162008).
* CDP-diacylglycerol + Phosphatidylglycerol => Cardiolipin. Phosphatidylglycerol + CDP-diacylglycerol <=> Cardiolipin + CMP (R02030, EC 2.7.8.41). Catalysed by cardiolipin synthase (CMP-forming): CLS (100161189).
* Monolysocardiolipin => Cardiolipin. Acyl-CoA + Monolysocardiolipin <=> CoA + Cardiolipin (R09037, EC 2.3.1.-). Catalysed by monolysocardiolipin acyltransferase: Taz (100165481); lysocardiolipin and lysophospholipid acyltransferase: 115032990.
* CDP-diacylglycerol => 1-Phosphatidyl-D-myo-inositol. CDP-diacylglycerol + myo-Inositol <=> CMP + 1-Phosphatidyl-D-myo-inositol (R01802, EC 2.7.8.11). Catalysed by CDP-diacylglycerol--inositol 3-phosphatidyltransferase: Pis (100165692).
* 1-Acylglycerophosphoinositol => 1-Phosphatidyl-D-myo-inositol. Acyl-CoA + 1-Acylglycerophosphoinositol <=> CoA + 1-Phosphatidyl-D-myo-inositol (R09034, EC 2.3.1.-). Catalysed by lysocardiolipin and lysophospholipid acyltransferase: 115032990; lysophospholipid acyltransferase 7: frj (100160900); lysophosphatidic acid acyltransferase / lysophosphatidylinositol acyltransferase: 100168710.
* 1-Acyl-sn-glycero-3-phosphoserine => Phosphatidylserine. Acyl-CoA + 1-Acyl-sn-glycero-3-phosphoserine <=> CoA + Phosphatidylserine (R09035, EC 2.3.1.-). Catalysed by lysophospholipid acyltransferase 1/2: 100167870.
* 1-Acyl-sn-glycero-3-phosphoglycerol => Phosphatidylglycerol. Acyl-CoA + 1-Acyl-sn-glycero-3-phosphoglycerol <=> CoA + Phosphatidylglycerol (R09036, EC 2.3.1.-). Catalysed by lysophosphatidylcholine acyltransferase / lyso-PAF acetyltransferase: LPCAT; lysocardiolipin and lysophospholipid acyltransferase: 115032990; lysophosphatidylglycerol acyltransferase 1: 100164265.

This pathway is Glycerophospholipid metabolism - Acyrthosiphon pisum (pea aphid).
KEGG pathway api00564
Class: Metabolism > Lipid metabolism

[Modules complete in this genome]
* Phosphatidylcholine (PC) biosynthesis, choline => PC (M00090)
* Phosphatidylethanolamine (PE) biosynthesis, ethanolamine => PE (M00092)
